Nucleotide metabolism > pyrimidines > catabolism
Lolium perenne, MapMan bin assignment (PLAZA 5.0)

Identifier: 6.2.4
Parent bin: Nucleotide metabolism > pyrimidines
Child terms with annotated genes: Nucleotide metabolism > pyrimidines > catabolism > 5'-nucleotidase (1); Nucleotide metabolism > pyrimidines > catabolism > dihydropyrimidine dehydrogenase (PYD1) (1); Nucleotide metabolism > pyrimidines > catabolism > dihydopyrimidine aminohydrolase (PYD2) (1); Nucleotide metabolism > pyrimidines > catabolism > beta-ureidopropionase (PYD3) (2); Nucleotide metabolism > pyrimidines > catabolism > alanine aminotransferase (PYD4) (3); Nucleotide metabolism > pyrimidines > catabolism > pseudouridine catabolic pathway (2)

Nucleotide metabolism > pyrimidines > catabolism > 5'-nucleotidase (1):
V3.Lp_chr4_0G8782

Nucleotide metabolism > pyrimidines > catabolism > dihydropyrimidine dehydrogenase (PYD1) (1):
V3.Lp_chr6_0G15528

Nucleotide metabolism > pyrimidines > catabolism > dihydopyrimidine aminohydrolase (PYD2) (1):
V3.Lp_chr3_0G18554

Nucleotide metabolism > pyrimidines > catabolism > beta-ureidopropionase (PYD3) (2):
V3.Lp_chr7_0.1G6762 V3.Lp_chr2_0G8594

Nucleotide metabolism > pyrimidines > catabolism > alanine aminotransferase (PYD4) (3):
- V3.Lp_chr1_0G14492
- V3.Lp_chr4_0G20848
- V3.Lp_chr4_0G25422

Nucleotide metabolism > pyrimidines > catabolism > pseudouridine catabolic pathway (2):
- V3.Lp_chr4_0G17076
- V3.Lp_chr5_0G10940
